# Cell cycle organisation > mitosis and meiosis > meiotic recombination > meiotic crossover > class II interference-insensitive crossover pathway > MUS81-dependent pathway > MUS81-EME1 Holliday junction cleavage heterodimer

Organism: Miscanthus sinensis
Source: MapMan bin assignment (PLAZA 5.0)

Cell cycle organisation > mitosis and meiosis > meiotic recombination > meiotic crossover > class II interference-insensitive crossover pathway > MUS81-dependent pathway > MUS81-EME1 Holliday junction cleavage heterodimer > component MUS81 (4):
- Misin05G394500
- Misin06G404400
- Misin06G404300
- Misin05G394600

Cell cycle organisation > mitosis and meiosis > meiotic recombination > meiotic crossover > class II interference-insensitive crossover pathway > MUS81-dependent pathway > MUS81-EME1 Holliday junction cleavage heterodimer > component EME1 (2):
Misin11G236200 Misin12G249600

Identifier: 13.3.5.5.2.1.1
Parent bin: Cell cycle organisation > mitosis and meiosis > meiotic recombination > meiotic crossover > class II interference-insensitive crossover pathway > MUS81-dependent pathway
Child terms with annotated genes: Cell cycle organisation > mitosis and meiosis > meiotic recombination > meiotic crossover > class II interference-insensitive crossover pathway > MUS81-dependent pathway > MUS81-EME1 Holliday junction cleavage heterodimer > component MUS81 (4); Cell cycle organisation > mitosis and meiosis > meiotic recombination > meiotic crossover > class II interference-insensitive crossover pathway > MUS81-dependent pathway > MUS81-EME1 Holliday junction cleavage heterodimer > component EME1 (2)
